Organism: Erithacus rubecula. Proteins placed by automatic annotation (unreviewed entries).

Member: succinate-semialdehyde dehydrogenase (NAD(+)) (EC 1.2.1.24); succinate-semialdehyde dehydrogenase [NAD(P)(+)] (EC 1.2.1.16). Genes: Aldh5a1 (ERIRUB_R09134, A0A7K7G4F3)
  succinate semialdehyde + NAD(+) + H2O = succinate + NADH + 2 H(+) [RHEA:13217]

Pathway: 4-aminobutanoate degradation (amino-acid degradation) in Erithacus rubecula.
